Clusters of the STRING functional association network
Organism: Cryptococcus deuterogattii R265
Each line gives the genes, then the name.

CNBG_5560, CNBG_4519, CNBG_5084, CNBG_0381, CNBG_5581 -> Error-free translesion synthesis
CNBG_2383, CNBG_0379, CNBG_5239, CNBG_4606, CNBG_9008 -> 3,5-cyclic-AMP phosphodiesterase activity, and cAMP biosynthetic process
CNBG_1373, CNBG_0617, CNBG_2528, CNBG_3108, CNBG_3027, CNBG_3801, CNBG_4497, CNBG_5222, CNBG_3284, CNBG_1161 -> Mismatched DNA binding
CNBG_3027, CNBG_3801, CNBG_5222, CNBG_3284, CNBG_1161 -> Mismatch repair complex
CNBG_3203, CNBG_3112, CNBG_2514, CNBG_4389, CNBG_9531 -> Meiotic joint molecule formation, and Meiotic DNA double-strand break formation
CNBG_1342, CNBG_1467, CNBG_2658, CNBG_2825, CNBG_3153, CNBG_3179, CNBG_4574, CNBG_0041, FEN1, CNBG_2771, CNBG_2781, CNBG_4095, CNBG_9336 -> Double-strand break repair via nonhomologous end joining, and DNA ligase, ATP-dependent, N-terminal
CNBG_1342, CNBG_2658, CNBG_4574, FEN1, CNBG_2771, CNBG_2781, CNBG_4095 -> DNA ligase, ATP-dependent, N-terminal, and Double-strand break repair via nonhomologous end joining
CNBG_2825, CNBG_3153, CNBG_3179, CNBG_0041, CNBG_9336 -> Double-strand break repair via nonhomologous end joining
CNBG_0955, CNBG_0217, CNBG_0975, CNBG_0262, CNBG_1045, CNBG_1070, CNBG_1783, CNBG_1610, MCM7, CNBG_1187, CNBG_2248, CNBG_1292, CNBG_2413, CNBG_1857, CNBG_2232, CNBG_2262, CNBG_3115, CNBG_3145, CNBG_2417, CNBG_3533, CNBG_3782, CNBG_3824, CNBG_4803, CNBG_4111, CNBG_4898, CNBG_5338, CNBG_5425, CNBG_4887, CNBG_6213, CNBG_6112, CNBG_0454, CNBG_1689, CNBG_2624, CNBG_4889, CNBG_0961, CNBG_1971, CNBG_2236, CNBG_5026, CNBG_5486, CNBG_5506, CNBG_9080 -> Mixed, incl. DNA replication preinitiation complex, and DNA integrity checkpoint signaling
CNBG_0955, CNBG_0217, CNBG_0975, CNBG_0262, CNBG_1045, CNBG_1610, MCM7, CNBG_2248, CNBG_1292, CNBG_2232, CNBG_2262, CNBG_3145, CNBG_2417, CNBG_3533, CNBG_3824, CNBG_4111, CNBG_4898, CNBG_5338, CNBG_5425, CNBG_4887, CNBG_6213, CNBG_0454, CNBG_4889, CNBG_0961, CNBG_1971, CNBG_5026, CNBG_5506, CNBG_9080 -> DNA replication preinitiation complex, and DNA integrity checkpoint signaling
CNBG_0975, CNBG_1045, CNBG_1610, MCM7, CNBG_2248, CNBG_2262, CNBG_3533, CNBG_4111, CNBG_5425, CNBG_4887, CNBG_0454, CNBG_5506, CNBG_9080 -> MCM complex, and GINS complex protein
MCM7, CNBG_2262, CNBG_4111, CNBG_5425, CNBG_4887, CNBG_0454, CNBG_5506 -> MCM complex
CNBG_2577, CNBG_0866, CNBG_3755, CNBG_4286, CNBG_4401 -> PKA activation, and GPCR, rhodopsin-like, 7TM
CNBG_0955, CNBG_0217, CNBG_0262, CNBG_1292, CNBG_3145, CNBG_2417, CNBG_4898, CNBG_5338, CNBG_6213, CNBG_4889, CNBG_0961, CNBG_1971, CNBG_5026 -> CDC6 association with the ORC:origin complex, and G1/S DNA Damage Checkpoints
CNBG_0217, CNBG_0262, CNBG_3145, CNBG_5338, CNBG_4889 -> Origin recognition complex
CNBG_1070, CNBG_1783, CNBG_2413, CNBG_3115, CNBG_3782, CNBG_4803, CNBG_1689, CNBG_2236 -> Cyclin E associated events during G1/S transition, and Polo-like kinase mediated events
CNBG_0195, CNBG_0478, CNBG_3030, CNBG_4523, CNBG_5253, CNBG_1219, NTH1, CNBG_4394, CNBG_4464, CNBG_1656 -> Base-excision repair, AP site formation, and DNA-(apurinic or apyrimidinic site) endonuclease activity
CNBG_0478, CNBG_1219, NTH1, CNBG_4394, CNBG_4464 -> DNA N-glycosylase activity
CNBG_0212, CNBG_6002, CNBG_0859, CNBG_3679, CNBG_4259, CNBG_6021 -> Mixed, incl. Caulimovirus viroplasmin, and Mitochondrial DNA replication
CNBG_0428, CNBG_0152, CNBG_0447, CNBG_0922, CNBG_1162, CNBG_2768, CNBG_4069, CNBG_3912, CNBG_4373, CNBG_3612, CNBG_4858, CNBG_4226, CNBG_3766, CNBG_5393, CNBG_5858, CNBG_5132, CNBG_5212, CNBG_5472, CNBG_5765, CNBG_1899, CNBG_3269, CNBG_0906, CNBG_1536, CNBG_2191, CNBG_2556, CNBG_4210, CNBG_4621, CNBG_9651, CNBG_9484, CNBG_9621, CNBG_9156 -> Mixed, incl. MAPK cascade, and Osmosensory signaling pathway
CNBG_0428, CNBG_0152, CNBG_0922, CNBG_2768, CNBG_3912, CNBG_4226, CNBG_3766, CNBG_5393, CNBG_5858, CNBG_5212, CNBG_5472, CNBG_5765, CNBG_1899, CNBG_0906, CNBG_2191, CNBG_2556, CNBG_4210, CNBG_9484, CNBG_9156 -> Mixed, incl. MAP kinase activity, and Protein-tyrosine phosphatase, active site
CNBG_0428, CNBG_0152, CNBG_0922, CNBG_2768, CNBG_3912, CNBG_4226, CNBG_5393, CNBG_5858, CNBG_5472, CNBG_2556, CNBG_4210, CNBG_9484, CNBG_9156 -> MAP kinase activity, and Protein-tyrosine phosphatase, active site
CNBG_0720, CNBG_1288, CNBG_1225, CNBG_1643, CNBG_1730, RPS0, CNBG_2387, CNBG_2617, CNBG_3465, CNBG_4042, CNBG_2962, CNBG_4071, CNBG_5603, CNBG_5635, CNBG_4932, CNBG_0179, CNBG_0439, CNBG_0739, CNBG_1119, CNBG_1744, CNBG_1959, CNBG_2994, CNBG_3813, CNBG_3943, CNBG_0721, CNBG_0896, CNBG_2051, CNBG_2296, CNBG_3641, CNBG_4346, CNBG_4396, CNBG_5461, RPS1, CNBG_5839, CNBG_9399, CNBG_9631 -> Cytosolic small ribosomal subunit, and Cytosolic large ribosomal subunit
CNBG_0720, CNBG_1288, CNBG_1643, CNBG_1730, RPS0, CNBG_2387, CNBG_2617, CNBG_3465, CNBG_4042, CNBG_2962, CNBG_4071, CNBG_5603, CNBG_5635, CNBG_4932, CNBG_0179, CNBG_0439, CNBG_0739, CNBG_1119, CNBG_1959, CNBG_2994, CNBG_3813, CNBG_3943, CNBG_0721, CNBG_0896, CNBG_2051, CNBG_2296, CNBG_3641, RPS1, CNBG_5839, CNBG_9399, CNBG_9631 -> Cytosolic small ribosomal subunit, and GTP hydrolysis and joining of the 60S ribosomal subunit
CNBG_0720, CNBG_1288, CNBG_1643, CNBG_1730, CNBG_2387, CNBG_2617, CNBG_3465, CNBG_4042, CNBG_2962, CNBG_5603, CNBG_5635, CNBG_0179, CNBG_0739, CNBG_1119, CNBG_1959, CNBG_2994, CNBG_3813, CNBG_0721, CNBG_0896, CNBG_2296, CNBG_3641, RPS1, CNBG_9399, CNBG_9631 -> Cytosolic small ribosomal subunit, and Translation protein SH3-like domain superfamily
CNBG_0720, CNBG_1643, CNBG_1730, CNBG_2387, CNBG_5635, CNBG_0179, CNBG_0739, CNBG_1119, CNBG_1959, CNBG_3813, CNBG_2296, CNBG_3641, RPS1, CNBG_9399 -> Cytosolic small ribosomal subunit, and Translation protein SH3-like domain superfamily
CNBG_0152, CNBG_4226, CNBG_5858, CNBG_4210, CNBG_9484, CNBG_9156 -> Activation of the AP-1 family of transcription factors, and Regulation of cell migration
CNBG_1288, CNBG_2617, CNBG_3465, CNBG_4042, CNBG_2962, CNBG_5603, CNBG_2994, CNBG_0721, CNBG_0896, CNBG_9631 -> rRNA-binding, and Formation of the ternary complex, and subsequently, the 43S complex
RPS0, CNBG_4071, CNBG_4932, CNBG_0439, CNBG_3943, CNBG_2051, CNBG_5839 -> Mixed, incl. Ribosomal protein L5, and Ribosomal protein S2
CNBG_0148, CNBG_0140, CNBG_0335, CNBG_0793, CNBG_1160, CNBG_0612, CNBG_1117, CNBG_2105, CNBG_2368, CNBG_3058, CNBG_3655, CNBG_4805, CNBG_5013, CNBG_5375, CNBG_5292, CNBG_5412, CNBG_5992, CNBG_0519, CNBG_1274, CNBG_2614, CNBG_3948, CNBG_4924, CNBG_5454, CNBG_5859, CNBG_5879, CNBG_5762, CNBG_1151, CNBG_2316, CNBG_2976, CNBG_3411 -> Cytosolic large ribosomal subunit
CNBG_0148, CNBG_0140, CNBG_0335, CNBG_0612, CNBG_2105, CNBG_3058, CNBG_4805, CNBG_0519, CNBG_1274, CNBG_2614, CNBG_3948, CNBG_5454, CNBG_5879, CNBG_2316, CNBG_3411 -> Cytosolic large ribosomal subunit
CNBG_0148, CNBG_0335, CNBG_3058, CNBG_4805, CNBG_1274, CNBG_2614, CNBG_3411 -> Mixed, incl. Ribosomal protein L7Ae/L30e/S12e/Gadd45 family, and Ribosomal protein L3
CNBG_0612, CNBG_2105, CNBG_0519, CNBG_3948, CNBG_5454, CNBG_5879, CNBG_2316 -> Mixed, incl. TRASH domain, and Ribosomal protein L6
CNBG_1160, CNBG_1117, CNBG_3655, CNBG_5013, CNBG_5375, CNBG_5992, CNBG_4924, CNBG_5859, CNBG_5762, CNBG_1151, CNBG_2976 -> Cytosolic large ribosomal subunit
CNBG_0598, CNBG_1258, CNBG_1995, CNBG_2455, CNBG_1932, NIP1, CNBG_3252, CNBG_4585, CNBG_4206, INT6, PRT1, CNBG_5910, HCR1, CNBG_4364, CNBG_0046, CNBG_1406, TIF35, CNBG_4185, CNBG_4406, CNBG_4581, TIF32, CNBG_9251, CNBG_9053 -> Eukaryotic 48S preinitiation complex, and Ribosomal protein S8
CNBG_1995, CNBG_4585, CNBG_4206, INT6, PRT1, CNBG_0046, CNBG_1406, TIF35, TIF32, CNBG_9053 -> Eukaryotic translation initiation factor 3 complex
CNBG_0598, CNBG_1258, CNBG_2455, CNBG_1932, CNBG_3252, CNBG_5910, CNBG_4364, CNBG_4185, CNBG_4406, CNBG_4581, CNBG_9251 -> Mixed, incl. multi-eIF complex, and Ribosomal protein S8
CNBG_1258, CNBG_2455, CNBG_1932, CNBG_4406, CNBG_4581 -> Mixed, incl. Ribosomal protein S17, and Ribosomal protein S19/S15
CNBG_4685, CNBG_5318, CNBG_0109, CNBG_1746, CNBG_5769, CNBG_9607 -> 7S RNA binding
CNBG_0178, CNBG_0193, CNBG_0095, CNBG_0888, CNBG_1403, CNBG_1528, CNBG_1780, CNBG_2333, CNBG_1382, CNBG_2250, CNBG_2718, CNBG_2758, CNBG_2610, CNBG_1772, CNBG_1792, CNBG_2978, CNBG_2167, CNBG_3140, CNBG_3225, CNBG_3538, CNBG_3558, CNBG_2862, CNBG_4124, MEF1, CNBG_3317, CNBG_3467, CNBG_3492, CNBG_3567, CNBG_4066, CNBG_5293, CNBG_5285, CNBG_4597, CNBG_4992, CNBG_5502, CNBG_6167, CNBG_0444, CNBG_0704, CNBG_0909, CNBG_0949, CNBG_1354, CNBG_1584, CNBG_2419, CNBG_2864, CNBG_3084, TSF1, CNBG_3489, CNBG_5189, CNBG_0261, CNBG_2336, CNBG_2476, CNBG_2811, CNBG_3571, CNBG_3990, CNBG_3795, CNBG_3850, CNBG_5186, CNBG_9352, CNBG_9517, CNBG_9437, CNBG_9268 -> Organellar ribosome
